One carbon pool by folate - Kaistella jeonii
KEGG pathway cjg00670
Organism: Kaistella jeonii (Prokaryotes > Bacteria > Bacteroidota > Kaistella)
Derived from the reference map by orthology, which does not show that the pathway is active here.
Class: Metabolism > Metabolism of cofactors and vitamins

C1-unit interconversion, prokaryotes (module M00140, complete in this genome):
1) Tetrahydrofolate <=> 5,10-Methylenetetrahydrofolate. 5,10-Methylenetetrahydrofolate + Glycine + H2O <=> Tetrahydrofolate + L-Serine (R00945, EC 2.1.2.1). Catalysed by glycine hydroxymethyltransferase: glyA2 (NCTC13459_02648).
2) 5,10-Methylenetetrahydrofolate <=> 5,10-Methenyltetrahydrofolate. 5,10-Methylenetetrahydrofolate + NADP+ <=> 5,10-Methenyltetrahydrofolate + NADPH (R01220, EC 1.5.1.5). Catalysed by methylenetetrahydrofolate dehydrogenase (NADP+) / methenyltetrahydrofolate cyclohydrolase: folD (NCTC13459_02289).
3) 5,10-Methenyltetrahydrofolate <=> 10-Formyltetrahydrofolate. 5,10-Methenyltetrahydrofolate + H2O <=> 10-Formyltetrahydrofolate + H+ (R01655, EC 3.5.4.9). Catalysed by methylenetetrahydrofolate dehydrogenase (NADP+) / methenyltetrahydrofolate cyclohydrolase: folD.
4) 10-Formyltetrahydrofolate <=> Tetrahydrofolate. Tetrahydrofolate + Formate + ATP <=> ADP + Orthophosphate + 10-Formyltetrahydrofolate (R00943, EC 6.3.4.3). Catalysed by formate--tetrahydrofolate ligase: fhs (NCTC13459_01211).

Further reactions:
  5-Methyltetrahydrofolate <=> Tetrahydrofolate. 5-Methyltetrahydrofolate + L-Homocysteine <=> Tetrahydrofolate + L-Methionine (R00946, EC 2.1.1.13). Catalysed by 5-methyltetrahydrofolate--homocysteine methyltransferase: metH_1 (NCTC13459_01665), metH_2 (NCTC13459_01667).
  Tetrahydrofolate <=> 5,10-Methylenetetrahydrofolate. [Protein]-S8-aminomethyldihydrolipoyllysine + Tetrahydrofolate <=> Dihydrolipoylprotein + 5,10-Methylenetetrahydrofolate + Ammonia (R04125, EC 2.1.2.10). Catalysed by glycine cleavage system T protein (aminomethyltransferase): gcvT (NCTC13459_03108).
  5,10-Methylenetetrahydrofolate <=> Dihydrofolate. dUMP + 5,10-Methylenetetrahydrofolate <=> Dihydrofolate + dTMP (R02101, EC 2.1.1.45). Catalysed by thymidylate synthase: thyA (NCTC13459_01293).
  Dihydrofolate <=> Tetrahydrofolate. Tetrahydrofolate + NAD+ <=> Dihydrofolate + NADH + H+ (R00936, EC 1.5.1.3). Catalysed by dihydrofolate reductase: dhfrIII (NCTC13459_01514).
  Dihydrofolate <=> Tetrahydrofolate. Tetrahydrofolate + NADP+ <=> Dihydrofolate + NADPH + H+ (R00939, EC 1.5.1.3). Catalysed by dihydrofolate reductase: dhfrIII.
  5,10-Methylenetetrahydrofolate => 5-Methyltetrahydrofolate. 5-Methyltetrahydrofolate + NAD+ <=> 5,10-Methylenetetrahydrofolate + NADH + H+ (R07168, EC 1.5.1.54). Catalysed by methylenetetrahydrofolate reductase (NADH): metF (NCTC13459_01663).
  5,10-Methenyltetrahydrofolate => Folinic acid. Folinic acid <=> 5,10-Methenyltetrahydrofolate + H2O (R02300, EC 2.1.2.10). Catalysed by glycine cleavage system T protein (aminomethyltransferase): gcvT.
  Folinic acid => 5,10-Methenyltetrahydrofolate. ATP + Folinic acid + H+ <=> ADP + Orthophosphate + 5,10-Methenyltetrahydrofolate (R02301, EC 6.3.3.2). Catalysed by 5-formyltetrahydrofolate cyclo-ligase: yqgN (NCTC13459_01649).
  5,10-Methenyltetrahydrofolate => Tetrahydrofolate. 5'-Phosphoribosylglycinamide + 5,10-Methenyltetrahydrofolate + H2O <=> 5'-Phosphoribosyl-N-formylglycinamide + Tetrahydrofolate (R04326, EC 2.1.2.2). Catalysed by phosphoribosylglycinamide formyltransferase 1: purN (NCTC13459_00021).
  10-Formyltetrahydrofolate => Tetrahydrofolate. L-Methionyl-tRNA + 10-Formyltetrahydrofolate <=> Tetrahydrofolate + N-Formylmethionyl-tRNA (R03940, EC 2.1.2.9). Catalysed by methionyl-tRNA formyltransferase: fmt (NCTC13459_01492).
  10-Formyltetrahydrofolate <=> Tetrahydrofolate. 10-Formyltetrahydrofolate + 5'-Phosphoribosylglycinamide <=> Tetrahydrofolate + 5'-Phosphoribosyl-N-formylglycinamide (R04325, EC 2.1.2.2). Catalysed by phosphoribosylglycinamide formyltransferase 1: purN.
  10-Formyltetrahydrofolate <=> Tetrahydrofolate. 10-Formyltetrahydrofolate + 1-(5'-Phosphoribosyl)-5-amino-4-imidazolecarboxamide <=> Tetrahydrofolate + 1-(5'-Phosphoribosyl)-5-formamido-4-imidazolecarboxamide (R04560, EC 2.1.2.3). Catalysed by phosphoribosylaminoimidazolecarboxamide formyltransferase / IMP cyclohydrolase: purH (NCTC13459_00022).
  Folate => Tetrahydrofolate. Tetrahydrofolate + 2 NAD+ <=> Folate + 2 NADH + 2 H+ (R00937, EC 1.5.1.3). Catalysed by dihydrofolate reductase: dhfrIII.
  Folate => Tetrahydrofolate. Tetrahydrofolate + 2 NADP+ <=> Folate + 2 NADPH + 2 H+ (R00940, EC 1.5.1.3). Catalysed by dihydrofolate reductase: dhfrIII.
  Folate <=> Dihydrofolate. Dihydrofolate + NAD+ <=> Folate + NADH + H+ (R02235, EC 1.5.1.3). Catalysed by dihydrofolate reductase: dhfrIII.
  Folate <=> Dihydrofolate. Dihydrofolate + NADP+ <=> Folate + NADPH + H+ (R02236, EC 1.5.1.3). Catalysed by dihydrofolate reductase: dhfrIII.

Modules complete in this genome:
  Methionine degradation (M00035)
  C1-unit interconversion, prokaryotes (M00140)
  Cysteine biosynthesis, homocysteine + serine => cysteine (M00338)
  Glycine cleavage system (M00621)
